KDO(2)-lipid A biosynthesis in Desulfotalea psychrophila LSv54

Class: Glycolipid biosynthesis. Proteins placed by automatic annotation (unreviewed entries).

Other members. Genes: acpP (DP2789, Q6AJG2)
